Vesicle trafficking > Golgi-ER retrograde trafficking > vesicle tethering > COG tethering complex > component COG5
Dioscorea dumetorum, MapMan bin assignment (PLAZA 5.0)

Identifier: 22.2.3.1.5
Parent bin: Vesicle trafficking > Golgi-ER retrograde trafficking > vesicle tethering > COG tethering complex

Genes assigned to this bin (1):
- DDU274G0013
